Selenocompound metabolism - Nelumbo nucifera (sacred lotus)
KEGG pathway nnu00450
Organism: Nelumbo nucifera (sacred lotus) (Eukaryotes > Plants > Eudicots > Lotus family)
Projected from a reference pathway through KEGG orthologs, so not all of it need apply to this organism.
Class: Metabolism > Metabolism of other amino acids

Reactions
- L-Selenocysteine => L-Alanine + Hydrogen selenide. L-Selenocysteine + Reduced acceptor <=> Hydrogen selenide + L-Alanine + Acceptor (R03599, EC 4.4.1.16). Catalysed by cysteine desulfurase / selenocysteine lyase: CPNIFS (104588364).
- Selenate => Adenylyl selenate. ATP + Selenate <=> Diphosphate + Adenylyl selenate (R04929, EC 2.7.7.4). Catalysed by 3'-phosphoadenosine 5'-phosphosulfate synthase: APS2 (104587996), 104595898, 104598677, APS1 (104613237).
- L-Selenocystathionine => Selenohomocysteine. L-Selenocystathionine + H2O <=> Selenohomocysteine + Ammonia + Pyruvate (R04941, EC 4.4.1.13). Catalysed by cysteine-S-conjugate beta-lyase: 104606033, 104611306.
- Selenohomocysteine => L-Selenomethionine. Selenohomocysteine + 5-Methyltetrahydropteroyltri-L-glutamate <=> L-Selenomethionine + Tetrahydropteroyltri-L-glutamate (R09365, EC 2.1.1.14). Catalysed by 5-methyltetrahydropteroyltriglutamate--homocysteine methyltransferase: 104586745, 104590884, 104604132.
- L-Selenomethionine => Methaneselenol. L-Selenomethionine + H2O <=> Methaneselenol + Ammonia + 2-Oxobutanoate (R04770, EC 4.4.1.11). Catalysed by methionine-gamma-lyase: MGL (104593448).
- L-Selenomethionine <=> Se-Methylselenomethionine. S-Adenosyl-L-methionine + L-Selenomethionine <=> S-Adenosyl-L-homocysteine + Se-Methylselenomethionine (R04772, EC 2.1.1.12). Catalysed by methionine S-methyltransferase: MMT (104593907).
- L-Selenomethionine => Selenomethionyl-tRNA(Met). ATP + L-Selenomethionine + tRNA(Met) <=> AMP + Diphosphate + Selenomethionyl-tRNA(Met) (R04773, EC 6.1.1.10). Catalysed by methionyl-tRNA synthetase: 104590895, OVA1 (104599657), 104602208.
- Selenite => Hydrogen selenide. Hydrogen selenide + 3 NADP+ + 3 H2O <=> Selenite + 3 NADPH + 5 H+ (R03596, EC 1.8.1.9). Catalysed by thioredoxin reductase (NADPH): 104603829, 104606866, NTRC (104613402).
- Methylselenic acid => Methaneselenol. 2 NADPH + 2 H+ + Methylselenic acid <=> 2 NADP+ + 2 H2O + Methaneselenol (R09372, EC 1.8.1.9). Catalysed by thioredoxin reductase (NADPH): 104603829, 104606866, NTRC.
